Organism: Tamilnaduibacter salinus. Proteins placed by automatic annotation (unreviewed entries).

Sub-pathway: L-leucine from 3-methyl-2-oxobutanoate
Step 1 of 4: 2-isopropylmalate synthase (EC 2.3.3.13). Genes: leuA (CF392_03015, A0A2A2I5P7)
  3-methyl-2-oxobutanoate + acetyl-CoA + H2O = (2S)-2-isopropylmalate + CoA + H(+) [RHEA:21524]
Step 2 of 4: 3-isopropylmalate dehydratase (EC 4.2.1.33). Genes: leuC (CF392_15205, A0A2A2HZ75), leuD (CF392_15210, A0A2A2HZR7)
  (2R,3S)-3-isopropylmalate = (2S)-2-isopropylmalate [RHEA:32287]
Step 3 of 4: 3-isopropylmalate dehydrogenase (EC 1.1.1.85). Genes: leuB (CF392_15215, A0A2A2HZ47)
  (2R,3S)-3-isopropylmalate + NAD(+) = 4-methyl-2-oxopentanoate + CO2 + NADH [RHEA:32271]
Step 4 of 4: branched-chain-amino-acid transaminase (EC 2.6.1.42). Genes: ilvE (CF392_08810, A0A2A2I3L4)
  L-leucine + 2-oxoglutarate = 4-methyl-2-oxopentanoate + L-glutamate [RHEA:18321]
  L-valine + 2-oxoglutarate = 3-methyl-2-oxobutanoate + L-glutamate [RHEA:24813]
  L-isoleucine + 2-oxoglutarate = (S)-3-methyl-2-oxopentanoate + L-glutamate [RHEA:24801]

Pathway: L-leucine biosynthesis (amino-acid biosynthesis) in Tamilnaduibacter salinus.
